Organism: Flavobacterium subsaxonicum WB 4.1-42 = DSM 21790. Proteins placed by automatic annotation (unreviewed entries).

Sub-pathway: L-glutamate from L-proline
Step 2 of 2: L-glutamate gamma-semialdehyde dehydrogenase (EC 1.2.1.88). Genes: Q766_14590 (A0A0A2MKL7)
  L-glutamate 5-semialdehyde + NAD(+) + H2O = L-glutamate + NADH + 2 H(+) [RHEA:30235]

Pathway: L-proline degradation into L-glutamate (amino-acid degradation) in Flavobacterium subsaxonicum WB 4.1-42 = DSM 21790.
